L-phenylalanine biosynthesis in Paenibacillus anaericanus

Class: Amino-acid biosynthesis. Proteins placed by automatic annotation (unreviewed entries).

Sub-pathway: phenylpyruvate from prephenate
Step 1 of 1: prephenate dehydratase (EC 4.2.1.51). Genes: pheA (EJP82_24430, A0A3S1DGI4)
  prephenate + H(+) = 3-phenylpyruvate + CO2 + H2O [RHEA:21648]
